# External stimuli response > gravity > sensing and signalling > signalling protein factor (LAZY)

Organism: Olea europaea
Source: MapMan bin assignment (PLAZA 5.0)

Genes assigned to this bin (8):
Oeu005162.1, Oeu015495.1, Oeu035240.1, Oeu043637.1, Oeu050736.1, Oeu057901.1, Oeu058913.1, Oeu060642.1

Identifier: 26.3.1.2
Parent bin: External stimuli response > gravity > sensing and signalling
